Solute transport > carrier-mediated transport > MFS superfamily > SP family > inositol transporter (INT)
Beta vulgaris subsp. vulgaris, MapMan bin assignment (MapMan store resource 534)

Identifier: 24.2.2.1.3
Parent bin: Solute transport > carrier-mediated transport > MFS superfamily > SP family

Genes assigned to this bin (5):
- bv3_054860_wjth
- bv3_054850_pyaq
- bv8_184790_ygxh
- bv8_184770_ifjr
- bv8_184800_fure
